# Lipid metabolism > glycerolipid biosynthesis > phosphatidylcholine > choline homeostasis > choline kinase

Organism: Lactuca sativa
Source: MapMan bin assignment (PLAZA 5.0)

Genes assigned to this bin (2):
- Lsat_1_v5_gn_6_101381
- Lsat_1_v5_gn_1_109880

Identifier: 5.2.5.5.2
Parent bin: Lipid metabolism > glycerolipid biosynthesis > phosphatidylcholine > choline homeostasis
